Galactose metabolism in Ketogulonicigenium robustum SPU B003
Subsystem of EMBL GEMs Ketogulonicigenium robustum SPU B003, a genome-scale metabolic model of Ketogulonicigenium robustum SPU B003. It holds 3 reactions.
The model file names no subsystems; reactions are grouped by the subsystem or pathway that their identifiers have in BiGG, VMH, KEGG or MetaCyc, so a group may be only a fragment of its pathway.

1. Galactose 1 phosphate uridylyltransferase (GALT), EC 2.7.7.64
   Alpha-D-Galactose 1-phosphate + H+ + UTP <-> Diphosphate + UDPgalactose  (cytosol)

2. Beta-glucuronidase (tryptophanyl) (GLCAASE3)
   H2O + Tryptophanyl-beta-D-glucuronide -> D-Glucuronate + H+ + L-Tryptophan  (cytosol)

3. Glucuronosyltransferase (tryptophanyl) (GLCURT)
   L-Tryptophan + UDP-D-glucuronate <-> UDP + Tryptophanyl-beta-D-glucuronide  (cytosol)